A KEGG organism pathway
Organism: Pseudoduganella albidiflava (Prokaryotes > Bacteria > Betaproteobacteria > Pseudoduganella)
Genes are placed on KEGG's reference pathway by orthology. The organism may not use every step.
Only part of this genome's gene assignments is listed here.

Reactions:
* Succinate + Quinone => Fumarate + Hydroquinone. Quinone + Succinate <=> Hydroquinone + Fumarate (R02164, EC 1.3.5.1). Catalysed by succinate dehydrogenase iron-sulfur subunit: EYF70_16800; succinate dehydrogenase cytochrome b subunit: sdhC (EYF70_05890), sdhC (EYF70_16785); succinate dehydrogenase membrane anchor subunit: sdhD (EYF70_05895), sdhD (EYF70_16790).
* Ubiquinone + NADH + H+ => Ubiquinol + NAD+. Ubiquinone + NADH + H+ + 4 H+ <=> Ubiquinol + NAD+ + 4 H+ (R11945, EC 7.1.1.2). Catalysed by NADH-quinone oxidoreductase subunit E: nuoE (EYF70_06665); NADH-quinone oxidoreductase subunit F: nuoF (EYF70_06670); NADH-quinone oxidoreductase subunit G: EYF70_06675; NADH-quinone oxidoreductase subunit H: nuoH (EYF70_06680); NADH-quinone oxidoreductase subunit I: nuoI (EYF70_06685); NADH-quinone oxidoreductase subunit K: nuoK (EYF70_06695); NADH-quinone oxidoreductase subunit N: nuoN (EYF70_06710).

Other genes on the map:
* ccoN (EYF70_29220): cytochrome c oxidase cbb3-type subunit I [K00404; EC 7.1.1.9]
* ccoO (EYF70_29215): cytochrome c oxidase cbb3-type subunit II [K00405]
* ccoP (EYF70_29205): cytochrome c oxidase cbb3-type subunit III [K00406]
* petA (EYF70_27525): ubiquinol-cytochrome c reductase iron-sulfur subunit [K00411; EC 7.1.1.8]
* EYF70_27520: cytochrome bc complex cytochrome b subunit [K00412]
* ppk1 (EYF70_17785): polyphosphate kinase [K00937; EC 2.7.4.1]
* atpB (EYF70_28640): F-type H+-transporting ATPase subunit a [K02108]
* EYF70_28630: F0F1 ATP synthase subunit B [K02109]
* atpE (EYF70_28635): F-type H+-transporting ATPase subunit c [K02110]
* atpD (EYF70_28610): F-type H+/Na+-transporting ATPase subunit beta [K02112; EC 7.1.2.2, 7.2.2.1]
* EYF70_28605: F0F1 ATP synthase subunit epsilon [K02114]
* atpG (EYF70_28615): F-type H+-transporting ATPase subunit gamma [K02115]
* EYF70_24025: cytochrome c oxidase assembly protein [K02258]
* ctaD (EYF70_02925): cytochrome c oxidase subunit I [K02274; EC 7.1.1.9]
* ctaD (EYF70_07400): cytochrome c oxidase subunit I [K02274; EC 7.1.1.9]
* ctaD (EYF70_24030): cytochrome c oxidase subunit I [K02274; EC 7.1.1.9]
* EYF70_07395: c-type cytochrome [K02275; EC 7.1.1.9]
* EYF70_02930: cytochrome C oxidase subunit III [K02276; EC 7.1.1.9]
* cyoA (EYF70_12185): cytochrome o ubiquinol oxidase subunit II [K02297; EC 7.1.1.3]
* cyoB (EYF70_12190): cytochrome o ubiquinol oxidase subunit I [K02298; EC 7.1.1.3]
* cyoC (EYF70_12195): cytochrome o ubiquinol oxidase subunit III [K02299]
* cyoD (EYF70_12200): cytochrome o ubiquinol oxidase subunit IV [K02300]
* EYF70_14235: c-type cytochrome [K08738]
* ppk2 (EYF70_15025): polyphosphate kinase [K22468; EC 2.7.4.34]

Name of this pathway: Oxidative phosphorylation - Pseudoduganella albidiflava
KEGG pathway mali00190
Class: Metabolism > Energy metabolism

Modules complete in this genome:
* Cytochrome c oxidase, cbb3-type (M00156)
* NADH:quinone oxidoreductase, prokaryotes (M00144)
* Succinate dehydrogenase, prokaryotes (M00149)
* Cytochrome bc1 complex respiratory unit (M00151)
* Cytochrome c oxidase, prokaryotes (M00155)
* Cytochrome o ubiquinol oxidase (M00417)
* F-type ATPase, prokaryotes and chloroplasts (M00157)
